L-histidine biosynthesis in Veillonella criceti

Class: Amino-acid biosynthesis. Proteins placed by automatic annotation (unreviewed entries).

Sub-pathway: L-histidine from 5-phospho-alpha-D-ribose 1-diphosphate
Step 1 of 9: ATP phosphoribosyltransferase (EC 2.4.2.17). Genes: hisG (NCTC12020_01467, A0A380NN82)
  1-(5-phospho-beta-D-ribosyl)-ATP + diphosphate = 5-phospho-alpha-D-ribose 1-diphosphate + ATP [RHEA:18473]
Step 2 of 9: phosphoribosyl-ATP diphosphatase (EC 3.6.1.31). Genes: hisE (NCTC12020_01474, A0A380NLJ4)
  1-(5-phospho-beta-D-ribosyl)-ATP + H2O = 1-(5-phospho-beta-D-ribosyl)-5'-AMP + diphosphate + H(+) [RHEA:22828]
Step 3 of 9: phosphoribosyl-AMP cyclohydrolase (EC 3.5.4.19); phosphoribosyl-ATP diphosphatase (EC 3.6.1.31). Genes: hisI (NCTC12020_01473, A0A380NLH9)
  1-(5-phospho-beta-D-ribosyl)-5'-AMP + H2O = 1-(5-phospho-beta-D-ribosyl)-5-[(5-phospho-beta-D-ribosylamino)methylideneamino]imidazole-4-carboxamide [RHEA:20049]
  1-(5-phospho-beta-D-ribosyl)-ATP + H2O = 1-(5-phospho-beta-D-ribosyl)-5'-AMP + diphosphate + H(+) [RHEA:22828]
Step 4 of 9: 1-(5-phosphoribosyl)-5-[(5-phosphoribosylamino)methylideneamino]imidazole-4-carboxamide isomerase (EC 5.3.1.16). Genes: hisA (NCTC12020_01471, A0A380NNC0)
  1-(5-phospho-beta-D-ribosyl)-5-[(5-phospho-beta-D-ribosylamino)methylideneamino]imidazole-4-carboxamide = 5-[(5-phospho-1-deoxy-D-ribulos-1-ylimino)methylamino]-1-(5-phospho-beta-D-ribosyl)imidazole-4-carboxamide [RHEA:15469]
Step 5 of 9: imidazole glycerol-phosphate synthase (EC 4.3.2.10). Genes: hisF (NCTC12020_01472, A0A380NLZ2)
  5-[(5-phospho-1-deoxy-D-ribulos-1-ylimino)methylamino]-1-(5-phospho-beta-D-ribosyl)imidazole-4-carboxamide + L-glutamine = D-erythro-1-(imidazol-4-yl)glycerol 3-phosphate + 5-amino-1-(5-phospho-beta-D-ribosyl)imidazole-4-carboxamide + L-glutamate + H(+) [RHEA:24793]
Step 5 of 9: imidazole glycerol-phosphate synthase (EC 4.3.2.10); glutaminase (EC 3.5.1.2). Genes: hisH1 (NCTC12020_01470, A0A380NMJ1)
  5-[(5-phospho-1-deoxy-D-ribulos-1-ylimino)methylamino]-1-(5-phospho-beta-D-ribosyl)imidazole-4-carboxamide + L-glutamine = D-erythro-1-(imidazol-4-yl)glycerol 3-phosphate + 5-amino-1-(5-phospho-beta-D-ribosyl)imidazole-4-carboxamide + L-glutamate + H(+) [RHEA:24793]
  L-glutamine + H2O = L-glutamate + NH4(+) [RHEA:15889]
Step 6 of 9: imidazoleglycerol-phosphate dehydratase (EC 4.2.1.19). Genes: hisB (NCTC12020_01469, A0A380NLI0)
  D-erythro-1-(imidazol-4-yl)glycerol 3-phosphate = 3-(imidazol-4-yl)-2-oxopropyl phosphate + H2O [RHEA:11040]
Step 7 of 9: histidinol-phosphate transaminase (EC 2.6.1.9). Genes: hisC (NCTC12020_01475, A0A380NNS9)
  L-histidinol phosphate + 2-oxoglutarate = 3-(imidazol-4-yl)-2-oxopropyl phosphate + L-glutamate [RHEA:23744]
Step 8 of 9: histidinol-phosphatase (EC 3.1.3.15). Genes: hisK (NCTC12020_01465, A0A380NNR7)
  L-histidinol phosphate + H2O = L-histidinol + phosphate [RHEA:14465]
Step 9 of 9: histidinol dehydrogenase (EC 1.1.1.23). Genes: hisD (NCTC12020_01468, A0A380NM72)
  L-histidinol + 2 NAD(+) + H2O = L-histidine + 2 NADH + 3 H(+) [RHEA:20641]

Not placed at a step:
Other members. Genes: hisZ (NCTC12020_01466, A0A380NLV7)
